Pathway: Propanoate metabolism - Lacinutrix sp. Bg11-31
KEGG pathway laci00640
Organism: Lacinutrix sp. Bg11-31 (Prokaryotes > Bacteria > Bacteroidota > Lacinutrix)
The steps and any description are KEGG's general ones. This genome's genes are matched to them by orthology.
Class: Metabolism > Carbohydrate metabolism

Propanoyl-CoA metabolism, propanoyl-CoA => succinyl-CoA (module M00741, partly present)
Step 1: Propanoyl-CoA => (S)-Methylmalonyl-CoA. ATP + Propanoyl-CoA + HCO3- <=> ADP + Orthophosphate + (S)-Methylmalonyl-CoA (R01859, EC 6.4.1.3). Catalysed by propionyl-CoA carboxylase beta subunit: CW733_05995.
Step 2: (S)-Methylmalonyl-CoA <=> (R)-Methylmalonyl-CoA. (R)-Methylmalonyl-CoA <=> (S)-Methylmalonyl-CoA (R02765, EC 5.1.99.1). Catalysed by methylmalonyl-CoA/ethylmalonyl-CoA epimerase: mce (CW733_13115).
Step 3: (R)-Methylmalonyl-CoA <=> Succinyl-CoA (R00833, EC 5.4.99.2). Catalysed by methylmalonyl-CoA mutase: CW733_01655, CW733_01665.

Further reactions
* (Z)-But-2-ene-1,2,3-tricarboxylate <=> (2S,3R)-3-Hydroxybutane-1,2,3-tricarboxylate. (2S,3R)-3-Hydroxybutane-1,2,3-tricarboxylate <=> (Z)-But-2-ene-1,2,3-tricarboxylate + H2O (R04425, EC 4.2.1.99). Catalysed by aconitate hydratase 2 / 2-methylisocitrate dehydratase: CW733_07655; aconitate hydratase A / 2-methylisocitrate dehydratase: CW733_07650.
* (2S,3R)-3-Hydroxybutane-1,2,3-tricarboxylate <=> Succinate. (2S,3R)-3-Hydroxybutane-1,2,3-tricarboxylate <=> Pyruvate + Succinate (R00409, EC 4.1.3.30). Catalysed by isocitrate/methylisocitrate lyase: CW733_14210.
* Propanoyl-CoA <=> Propionyladenylate. Propionyladenylate + CoA <=> AMP + Propanoyl-CoA (R00926, EC 6.2.1.1, 6.2.1.17). Catalysed by acetyl-CoA synthetase: acs (CW733_06155); propionyl-CoA synthetase: prpE (CW733_06160).
* Propionyladenylate <=> Propanoate. ATP + Propanoate <=> Diphosphate + Propionyladenylate (R01354, EC 6.2.1.1, 6.2.1.17). Catalysed by acetyl-CoA synthetase: acs; propionyl-CoA synthetase: prpE.
* Thiamin diphosphate + 2-Oxobutanoate => 2-(alpha-Hydroxypropyl)thiamine diphosphate. 2-Oxobutanoate + Thiamin diphosphate <=> 2-(alpha-Hydroxypropyl)thiamine diphosphate + CO2 (R10996, EC 1.2.4.4). Catalysed by 2-oxoisovalerate dehydrogenase E1 component: CW733_04870, CW733_15420.
* 2-(alpha-Hydroxypropyl)thiamine diphosphate + Enzyme N6-(lipoyl)lysine <=> Enzyme N6-(S-propyldihydrolipoyl)lysine + Thiamin diphosphate (R10997, EC 1.2.4.4). Catalysed by 2-oxoisovalerate dehydrogenase E1 component: CW733_04870, CW733_15420.
* Enzyme N6-(dihydrolipoyl)lysine => Enzyme N6-(lipoyl)lysine. Enzyme N6-(dihydrolipoyl)lysine + NAD+ <=> Enzyme N6-(lipoyl)lysine + NADH + H+ (R07618, EC 1.8.1.4). Catalysed by dihydrolipoyl dehydrogenase: lpdA (CW733_03365), lpdA (CW733_05725).
* Acetyl-CoA => Malonyl-CoA. ATP + Acetyl-CoA + HCO3- <=> ADP + Orthophosphate + Malonyl-CoA (R00742, EC 6.4.1.2). Catalysed by acetyl-CoA carboxylase, biotin carboxylase subunit: accC (CW733_13165); acetyl-CoA carboxylase carboxyl transferase subunit alpha: CW733_07540; acetyl-CoA carboxylase carboxyl transferase subunit beta: accD (CW733_09790); acetyl-CoA carboxylase biotin carboxyl carrier protein: CW733_13160.
* Succinate <=> Succinyl-CoA. ATP + Succinate + CoA <=> ADP + Orthophosphate + Succinyl-CoA (R00405, EC 6.2.1.5). Catalysed by succinyl-CoA synthetase alpha subunit: CW733_04065; succinyl-CoA synthetase beta subunit: CW733_00480.
* Methylglyoxal => Hydroxyacetone. Methylglyoxal + NADPH + H+ <=> Hydroxyacetone + NADP+ (R02528, EC 1.1.1.-). Catalysed by NADP-dependent alcohol dehydrogenase: CW733_04400.
